5-phospho-alpha-D-ribose 1-diphosphate biosynthesis in Methanolobus tindarius DSM 2278

Class: Metabolic intermediate biosynthesis. Proteins placed by automatic annotation (unreviewed entries).

Sub-pathway: 5-phospho-alpha-D-ribose 1-diphosphate from D-ribose 5-phosphate (route I)
Step 1 of 1: ribose-phosphate diphosphokinase (EC 2.7.6.1). Genes: prs (MettiDRAFT_1635, W9DWX3)
  D-ribose 5-phosphate + ATP = 5-phospho-alpha-D-ribose 1-diphosphate + AMP + H(+) [RHEA:15609]
